AGORA2 Alistipes onderdonkii ERR1022348: Methionine and cysteine metabolism
Organism: Alistipes onderdonkii ERR1022348
13 reactions and 9 genes.

1. Adenosylhomocysteinase, EC 3.3.1.1
   S-Adenosyl-L-homocysteine + Water <-> Adenosine + L-homocysteine  (cytosol)
   Genes: ERR1022348.contigs.RAST.CDS.2638

2. O-Acetyl-L-homoserine acetate-lyase, EC 2.5.1.49
   O-Acetyl-L-homoserine + Reduced thioredoxin + thiosulfate(2-) <-> Acetate + proton + L-homocysteine + Sulfite + Oxidized thioredoxin  (cytosol)
   Genes: ERR1022348.contigs.RAST.CDS.1890

3. cysteine synthase (Thiosulfate), EC 2.5.1.47
   O-Acetyl-L-serine + Reduced thioredoxin + thiosulfate(2-) <-> Acetate + L-cysteine + proton + Sulfite + Oxidized thioredoxin  (cytosol)
   Genes: ERR1022348.contigs.RAST.CDS.2435

4. Cysteine Desulfhydrase, EC 4.4.1.1
   L-cysteine + Water -> Hydrogen sulfide + Ammonium + Pyruvate  (cytosol)
   Genes: ERR1022348.contigs.RAST.CDS.1718

5. O-acetylhomoserine (thiol)-lyase, EC 2.5.1.49
   O-Acetyl-L-homoserine + Hydrogen sulfide -> Acetate + proton + L-homocysteine  (cytosol)
   Genes: ERR1022348.contigs.RAST.CDS.1890

6. 5-MethyltetrahydrofolateL-homocysteine S-methyltransferase, EC 2.1.1.13
   5-Methyltetrahydrofolate + L-homocysteine <-> proton + L-methionine + 5,6,7,8-Tetrahydrofolate  (cytosol)
   Genes: ERR1022348.contigs.RAST.CDS.1181

7. Methionine Adenosyltransferase, EC 2.5.1.6
   ATP + Water + L-methionine -> S-Adenosyl-L-methionine + hydrogenphosphate + Diphosphate  (cytosol)
   Genes: ERR1022348.contigs.RAST.CDS.1173

8. L-methionine-S-oxide reductase, reversible, EC 1.8.4.13, 1.8.4.14
   L-Methionine Sulfoxide + Reduced thioredoxin <-> Water + L-methionine + Oxidized thioredoxin  (cytosol)
   Genes: ERR1022348.contigs.RAST.CDS.1711

9. cysteine synthase, EC 2.5.1.47
   O-Acetyl-L-serine + Hydrogen sulfide -> Acetate + L-cysteine + proton  (cytosol)
   Genes: ERR1022348.contigs.RAST.CDS.2435

10. O-succinylhomoserine lyase (H2S), irreversible, EC 4.2.99.9
   Hydrogen sulfide + O-Succinyl-L-homoserine -> proton + L-homocysteine + Succinate  (cytosol)
   Genes: ERR1022348.contigs.RAST.CDS.1890

11. cystathionine b-lyase, EC 4.4.1.8
   L-cystathionine + Water -> L-homocysteine + Ammonium + Pyruvate  (cytosol)
   Genes: ERR1022348.contigs.RAST.CDS.1718

12. homoserine O-trans-acetylase, EC 2.3.1.31
   Acetyl-CoA + L-homoserine <-> O-Acetyl-L-homoserine + Coenzyme A  (cytosol)
   Genes: ERR1022348.contigs.RAST.CDS.1891

13. L-Serine Ammonia-Lyase Ec:4.3.1.17
   L-serine -> Ammonium + Pyruvate  (cytosol)
   Genes: ERR1022348.contigs.RAST.CDS.2475

Genes: ERR1022348.contigs.RAST.CDS.2638, ERR1022348.contigs.RAST.CDS.1890, ERR1022348.contigs.RAST.CDS.1718, ERR1022348.contigs.RAST.CDS.2435, ERR1022348.contigs.RAST.CDS.1891, ERR1022348.contigs.RAST.CDS.1173, ERR1022348.contigs.RAST.CDS.1711, ERR1022348.contigs.RAST.CDS.1181, ERR1022348.contigs.RAST.CDS.2475